Opn1sw
Organism: Mus musculus (translated from human by orthology)
Evidence: text mining, prediction, high-throughput screens or automatic expansion of pathway diagrams; not curated as such by hand
Identifier: P51491
Protein name: Short-wave-sensitive opsin 1

Text-mined or predicted regulation:
1. Crx (Cone-rod homeobox protein) induces transcription of Opn1sw [ExTRI; PMID 16574740, 19014374]
2. Thrb (Thyroid hormone receptor beta) represses transcription of Opn1sw [ExTRI, GEREDB; PMID 17242361, 17436273]
3. Nr2f1 represses transcription of Opn1sw [GEREDB; PMID 19812316]
4. Nr2f2 (COUP transcription factor 2) represses transcription of Opn1sw [GEREDB; PMID 19812316]
5. Nrl (Neural retina-specific leucine zipper protein) induces transcription of Opn1sw [ExTRI; PMID 17242361]
6. Rora (Nuclear receptor ROR-alpha) induces transcription of Opn1sw [ExTRI; PMID 19014374]
7. Transcription factors without a cited paper, each regulates transcription of Opn1sw: Bdp1, Polr3a [ENCODE-proximal]; Fos, Znf263 [PAZAR, DoRothEA confidence D]